Organism: Candida albicans WO-1. Proteins placed by automatic annotation (unreviewed entries).

Member. Genes: CAWG_04545 (C4YR46)
  ATP + H2O = ADP + phosphate + H(+) [RHEA:13065]
Other members. Genes: MEF1 (CAWG_00142, C4YG26)

Pathway: polypeptide chain elongation (protein biosynthesis) in Candida albicans WO-1.
